Generalized Epilepsy with Febrile Seizures Plus, Type 12
Mus musculus, Rat Genome Database disease ontology annotations

A disease characterized by variable types of seizures, most often febrile seizures, sometimes combined with additional nonfebrile seizures, including focal or generalized seizures. Caused by heterozygous mutation in the SLC32A1 gene on chromosome 20q11.

Identifier: DOID:9007852
Synonyms: GEFS+12; GEFS+, type 12; GEFSP12
Parent terms: is a generalized epilepsy with febrile seizures plus
Evidence codes: ISO sequence orthology

Genes annotated directly (1):
- Slc32a1 (solute carrier family 32 (GABA vesicular transporter), member 1): ISO from OMIM; ISO from ClinVar PMID:25741868
